Organism: Chenopodium quinoa
Source: MapMan bin assignment (PLAZA 5.0)

Genes assigned to this bin (2):
- LOC110725723 (protein translocase subunit SECA2, chloroplastic-like)
- LOC110685946 (protein translocase subunit SECA2, chloroplastic-like)

MapMan bin: Protein translocation > chloroplast > inner envelope Sec2 post-import insertion system > component SecA2
Identifier: 23.1.4.1
Parent bin: Protein translocation > chloroplast > inner envelope Sec2 post-import insertion system
